Organism: Brassica oleracea
Source: MapMan bin assignment (PLAZA 5.0)

Genes assigned to this bin (8):
BolC1t03965H, BolC3t17776H, BolC4t25280H, BolC5t34773H, BolC7t41460H, BolC7t41859H, BolC7t44915H, BolC8t52139H

MapMan bin: Protein modification > phosphorylation > protein dual-specifity phosphatase families > MAP-kinase phosphatase
Identifier: 18.4.27.1
Parent bin: Protein modification > phosphorylation > protein dual-specifity phosphatase families
